Mocis sp. granulovirus
======================

Carbohydrate-active enzymes of this genome, by CAZy family (locus or protein name [GenBank protein]).
Taxonomy ID: 1675863
Lineage: Viruses; Viruses incertae sedis; Naldaviricetes; Lefavirales; Baculoviridae; Betabaculovirus; unclassified Betabaculovirus
GlycosylTransferases (GT) in 1 proteins; Polysaccharide Lyases (PL) in 1 proteins; Carbohydrate-Binding Modules (CBM) in 3 proteins

GT8 (1): P13 [AKR17416.1]
PL23 (1): ODV-E66 [AKR17533.1]
CBM14 (3): ORF [AKR17437.1]; ORF [AKR17484.1]; ORF [AKR17404.1]